UMP biosynthesis via salvage pathway in Limosilactobacillus coleohominis 101-4-CHN

Class: Pyrimidine metabolism. Proteins placed by automatic annotation (unreviewed entries).

Sub-pathway: UMP from uracil
Step 1 of 1: uracil phosphoribosyltransferase (EC 2.4.2.9). Genes: upp (HMPREF0501_01058, C7XWQ5)
  UMP + diphosphate = 5-phospho-alpha-D-ribose 1-diphosphate + uracil [RHEA:13017]

Sub-pathway: UMP from uridine
Step 1 of 1: uridine/cytidine kinase (EC 2.7.1.48). Genes: udk (HMPREF0501_00529, C7XV13)
  cytidine + ATP = CMP + ADP + H(+) [RHEA:24674]
  uridine + ATP = UMP + ADP + H(+) [RHEA:16825]
